Organism: Candidatus Rhodoluna planktonica MWH-Dar1, genome GCF_001854225.1 (Actinomycetota); 5 of 10 orthologous groups of one pathway present.

- ThrA, Homoserine dehydrogenase (COG0460; EC 1.1.1.3): A4Z71_RS04835 (WP_070954795.1, 435 aa)
  (1) L-homoserine + NAD(+) = L-aspartate 4-semialdehyde + NADH + H(+). (2) L-homoserine + NADP(+) = L-aspartate 4-semialdehyde + NADPH + H(+)
- MetC, Cystathionine gamma-synthase (COG0626; EC 2.5.1.48): A4Z71_RS01030 (WP_070954139.1, 380 aa)
  O-succinyl-L-homoserine + L-cysteine = L,L-cystathionine + succinate + H(+)
- MET2, Homoserine O-acetyltransferase (COG2021; EC 2.3.1.31): A4Z71_RS02130 (WP_070954326.1, 401 aa)
  L-homoserine + acetyl-CoA = O-acetyl-L-homoserine + CoA
- MET17, O-acetylhomoserine sulfhydrylase (COG2873; EC 2.5.1.49): A4Z71_RS01470 (WP_070954214.1, 435 aa), A4Z71_RS02135 (WP_070954327.1, 432 aa)
  O-acetyl-L-homoserine + methanethiol = L-methionine + acetate + H(+)
- MetK, S-adenosylmethionine synthetase (COG0192; EC 2.5.1.6): A4Z71_RS03585 (WP_070954574.1, 395 aa)
  L-methionine + ATP + H2O = S-adenosyl-L-methionine + phosphate + diphosphate
Not found in this genome: MetA (COG1897), MetE (COG0620), MetH1 (COG0646), MetH2 (COG1410), MetK2 (COG1812)

Pathway or system: Methionine biosynthesis.
